# Nitrogen metabolism - Nothoprocta perdicaria (Chilean tinamou)
KEGG pathway npd00910
Organism: Nothoprocta perdicaria (Chilean tinamou) (Eukaryotes > Animals > Birds > Palaeognathae)
Derived from the reference map by orthology, which does not show that the pathway is active here.
Class: Metabolism > Energy metabolism

The biological process of the nitrogen cycle is a complex interplay among different microorganisms catalyzing different reactions, where nitrogen is found in various oxidation states ranging from +5 in nitrate to -3 in ammonia. The core nitrogen cycle involves four reduction pathways and two oxidation pathways. Nitrogen fixation is the process of reducing atmospheric molecular nitrogen to ammonia, a biologically useful reduced form incorporated into amino acids and other vital compounds. The ability of fixing atmospheric nitrogen by the nitrogenase enzyme complex is present in restricted prokaryotes (diazotrophs). The other reduction pathways are assimilatory nitrate reduction and dissimilatory nitrate reduction both for conversion to ammonia, and denitrification. Denitrification is a respiration in which nitrate or nitrite is reduced as a terminal electron acceptor under low oxygen or anoxic conditions, producing gaseous nitrogen compounds (N2, NO and N2O) to the atmosphere. The two oxidation pathways are nitrification and anaerobic ammonium oxidation (anammox). Nitrification is the oxidation of ammonia (NH3) with oxygen into nitrite followed by the oxidation of nitrite into nitrate. The first step is performed by ammonia-oxidizing microorganisms (e.g., Nitrosomonas and Nitrosococcus) and the second step by nitrite-oxidizing microorganisms (e.g., Nitrobacter). Anammox is a biochemical process of oxidizing ammonium (NH4+) into dinitrogen gas (N2) using nitrite as an electron acceptor. It occurs in the anammoxosome, a membrane bound compartment inside the cytoplasm, of anammox bacteria (e.g., Planctomycetes).

Reactions
* Ammonia => Carbamoyl phosphate. 2 ATP + Ammonia + CO2 + H2O <=> 2 ADP + Orthophosphate + Carbamoyl phosphate (R00149, EC 6.3.4.16). Catalysed by carbamoyl-phosphate synthase (ammonia): CPS1 (112955714).
* Ammonia => L-Glutamine. ATP + L-Glutamate + Ammonia <=> ADP + Orthophosphate + L-Glutamine (R00253, EC 6.3.1.2). Catalysed by glutamine synthetase: GLUL (112950399), 112955888.
* L-Glutamate <=> Ammonia. L-Glutamate + NAD+ + H2O <=> 2-Oxoglutarate + Ammonia + NADH + H+ (R00243, EC 1.4.1.3). Catalysed by glutamate dehydrogenase (NAD(P)+): GLUD1 (112950491).
* L-Glutamate <=> Ammonia. L-Glutamate + NADP+ + H2O <=> 2-Oxoglutarate + Ammonia + NADPH + H+ (R00248, EC 1.4.1.3). Catalysed by glutamate dehydrogenase (NAD(P)+): GLUD1.
* CO2 => HCO3-. HCO3- + H+ <=> CO2 + H2O (R10092, EC 4.2.1.1). Catalysed by carbonic anhydrase: CA7 (112945015), 112945792, CA5A (112949857), CA14 (112950623), CA9 (112952167), CA8 (112956586), CA6 (112957433), 112960323, 112960324, 112960334; carbonic anhydrase 2: CA2 (112960315); carbonic anhydrase 4: CA4 (112954742).
